# Folate transport and metabolism - Zobellella sp. DQSA1
KEGG pathway zob04981
Organism: Zobellella sp. DQSA1 (Prokaryotes > Bacteria > other Gammaproteobacteria > Zobellella)
Genes are placed on KEGG's reference pathway by orthology. The organism may not use every step.
Only part of this genome's gene assignments is listed here.
Class: Organismal Systems > Digestive system

## Genes
  folA (ACEVBK_15585): dihydrofolate reductase [K00287; EC 1.5.1.3]
  mmuM (ACEVBK_14260): homocysteine S-methyltransferase [K00547; EC 2.1.1.10]
  metH (ACEVBK_02760): 5-methyltetrahydrofolate--homocysteine methyltransferase [K00548; EC 2.1.1.13]
  thyA (ACEVBK_02525): thymidylate synthase [K00560; EC 2.1.1.45]
  glyA (ACEVBK_07715): glycine hydroxymethyltransferase [K00600; EC 2.1.2.1]
  glyA (ACEVBK_12150): glycine hydroxymethyltransferase [K00600; EC 2.1.2.1]
  glyA (ACEVBK_15025): glycine hydroxymethyltransferase [K00600; EC 2.1.2.1]
